Protein biosynthesis > organelle machinery > plastidial ribosome > plastidial ribosome-associated proteins > ribosome biogenesis factor (CGL20)
Secale cereale, MapMan bin assignment (PLAZA 5.0)

Identifier: 17.7.2.3.5
Parent bin: Protein biosynthesis > organelle machinery > plastidial ribosome > plastidial ribosome-associated proteins

Genes assigned to this bin (1):
- GWHGASIY032156
